Triacylglycerol biosynthesis in Mucor plumbeus

Class: Glycerolipid metabolism. Proteins placed by automatic annotation (unreviewed entries).

Member: diacylglycerol O-acyltransferase (EC 2.3.1.20). Genes: INT46_005047 (A0A8H7V0X8)
  an acyl-CoA + a 1,2-diacyl-sn-glycerol = a triacyl-sn-glycerol + CoA [RHEA:10868]
Member: diacylglycerol O-acyltransferase (EC 2.3.1.20); long-chain-alcohol O-fatty-acyltransferase (EC 2.3.1.75). Genes: INT46_009854 (A0A8H7V7V3)
  an acyl-CoA + a 1,2-diacyl-sn-glycerol = a triacyl-sn-glycerol + CoA [RHEA:10868]
  a long chain fatty alcohol + a fatty acyl-CoA = a long-chain alcohol wax ester + CoA [RHEA:38443]
